MapMan bin: Protein biosynthesis > organelle machinery > translation initiation > methionyl-tRNA formyltransferase
Species: Lolium perenne
Database: MapMan bin assignment (PLAZA 5.0)
Identifier: 17.7.3.1
Parent bin: Protein biosynthesis > organelle machinery > translation initiation

Genes assigned to this bin (1):
- V3.Lp_chr3_0G14986
